AMP biosynthesis via salvage pathway in Aliishimia ponticola

Class: Purine metabolism. Proteins placed by automatic annotation (unreviewed entries).

Sub-pathway: AMP from ADP
Step 1 of 1: adenylate kinase (EC 2.7.4.3). Genes: adk (E4Z66_18805, A0A4S4N5V8), adk (E4Z66_13675, A0A4S4NA03)
  AMP + ATP = 2 ADP [RHEA:12973]

Sub-pathway: AMP from adenine
Step 1 of 1: adenine phosphoribosyltransferase (EC 2.4.2.7). Genes: apt (E4Z66_10080, A0A4S4NM23)
  AMP + diphosphate = 5-phospho-alpha-D-ribose 1-diphosphate + adenine [RHEA:16609]
